# Pyruvate metabolism - Necator americanus (New World hookworm)
KEGG pathway nai00620
Organism: Necator americanus (New World hookworm) (Eukaryotes > Animals > other Ecdysozoa > Nematodes)
Projected from a reference pathway through KEGG orthologs, so not all of it need apply to this organism.
Class: Metabolism > Carbohydrate metabolism

[Pyruvate oxidation, pyruvate => acetyl-CoA (module M00307, complete in this genome)]
1. Pyruvate + Thiamin diphosphate => 2-(alpha-Hydroxyethyl)thiamine diphosphate. Pyruvate + Thiamin diphosphate <=> 2-(alpha-Hydroxyethyl)thiamine diphosphate + CO2 (R00014, EC 1.2.4.1). Catalysed by pyruvate dehydrogenase E1 component subunit alpha: NECAME_09375; pyruvate dehydrogenase E1 component subunit beta: NECAME_16173.
2. 2-(alpha-Hydroxyethyl)thiamine diphosphate + Enzyme N6-(lipoyl)lysine <=> [Dihydrolipoyllysine-residue acetyltransferase] S-acetyldihydrolipoyllysine + Thiamin diphosphate (R03270, EC 1.2.4.1). Catalysed by pyruvate dehydrogenase E1 component subunit alpha: NECAME_09375; pyruvate dehydrogenase E1 component subunit beta: NECAME_16173.
3. [Dihydrolipoyllysine-residue acetyltransferase] S-acetyldihydrolipoyllysine <=> Acetyl-CoA + Enzyme N6-(dihydrolipoyl)lysine. Acetyl-CoA + Enzyme N6-(dihydrolipoyl)lysine <=> CoA + [Dihydrolipoyllysine-residue acetyltransferase] S-acetyldihydrolipoyllysine (R02569, EC 2.3.1.12). Catalysed by pyruvate dehydrogenase E2 component (dihydrolipoyllysine-residue acetyltransferase): NECAME_08371.
Alternative to steps 1-3: Pyruvate => Acetyl-CoA. Pyruvate + CoA + NAD+ <=> Acetyl-CoA + CO2 + NADH + H+ (R00209, EC 1.2.1.104). Catalysed by pyruvate dehydrogenase E1 component subunit alpha: NECAME_09375; pyruvate dehydrogenase E1 component subunit beta: NECAME_16173; pyruvate dehydrogenase E2 component (dihydrolipoyllysine-residue acetyltransferase): NECAME_08371. Alternatively: 2 Reduced ferredoxin + Acetyl-CoA + CO2 + 2 H+ <=> 2 Oxidized ferredoxin + Pyruvate + CoA (R01196, EC 1.2.7.1). Catalysed by pyruvate-ferredoxin/flavodoxin oxidoreductase: NECAME_17272. Alternatively: Pyruvate + CoA + Oxidized flavodoxin <=> Acetyl-CoA + CO2 + Reduced flavodoxin (R10866, EC 1.2.8.1). Catalysed by pyruvate-ferredoxin/flavodoxin oxidoreductase: NECAME_17272.
4. Enzyme N6-(dihydrolipoyl)lysine <=> Enzyme N6-(lipoyl)lysine. Reaction R07618. No gene is listed for this step.

[Further reactions]
(S)-Malate <=> Pyruvate + CO2. (S)-Malate + NADP+ <=> Pyruvate + CO2 + NADPH + H+ (R00216, EC 1.1.1.40). Catalysed by malate dehydrogenase (oxaloacetate-decarboxylating)(NADP+): NECAME_14151, NECAME_14154, NECAME_14604, NECAME_17780, NECAME_17939.
Oxaloacetate <=> (S)-Malate. (S)-Malate + NAD+ <=> Oxaloacetate + NADH + H+ (R00342, EC 1.1.1.37). Catalysed by malate dehydrogenase: NECAME_00374; malate dehydrogenase: NECAME_17474.
Phosphoenolpyruvate => Pyruvate. ATP + Pyruvate <=> ADP + Phosphoenolpyruvate (R00200, EC 2.7.1.40). Catalysed by pyruvate kinase: NECAME_03379, NECAME_06379, NECAME_06627.
Acetate <=> Acetyl adenylate. ATP + Acetate <=> Diphosphate + Acetyl adenylate (R00316, EC 6.2.1.1). Catalysed by acetyl-CoA synthetase: NECAME_03476.
Acetyl adenylate <=> Acetyl-CoA. Acetyl adenylate + CoA <=> AMP + Acetyl-CoA (R00236, EC 6.2.1.1). Catalysed by acetyl-CoA synthetase: NECAME_03476.
Acetyl-CoA => Acetoacetyl-CoA. 2 Acetyl-CoA <=> CoA + Acetoacetyl-CoA (R00238, EC 2.3.1.9). Catalysed by acetyl-CoA C-acetyltransferase: NECAME_13175.
Pyruvate => Oxaloacetate. ATP + Pyruvate + HCO3- <=> ADP + Orthophosphate + Oxaloacetate (R00344, EC 6.4.1.1). Catalysed by pyruvate carboxylase: NECAME_06838.
(R)-Lactate => Pyruvate. (R)-Lactate + 2 Ferricytochrome c <=> Pyruvate + 2 Ferrocytochrome c + 2 H+ (R00197, EC 1.1.2.4). Catalysed by D-lactate dehydrogenase (cytochrome): NECAME_13875.
Phosphoenolpyruvate => Pyruvate. Nucleoside triphosphate + Pyruvate <=> NDP + Phosphoenolpyruvate (R02320, EC 2.7.1.40). Catalysed by pyruvate kinase: NECAME_03379, NECAME_06379, NECAME_06627.
Oxaloacetate <=> Phosphoenolpyruvate. GTP + Oxaloacetate <=> GDP + Phosphoenolpyruvate + CO2 (R00431, EC 4.1.1.32). Catalysed by phosphoenolpyruvate carboxykinase (GTP): NECAME_11803, NECAME_13189.
Oxaloacetate <=> Phosphoenolpyruvate. ITP + Oxaloacetate <=> IDP + Phosphoenolpyruvate + CO2 (R00726, EC 4.1.1.32). Catalysed by phosphoenolpyruvate carboxykinase (GTP): NECAME_11803, NECAME_13189.
(S)-Malate <=> Fumarate. (S)-Malate <=> Fumarate + H2O (R01082, EC 4.2.1.2). Catalysed by fumarate hydratase, class II: NECAME_02579.
(S)-Lactate <=> Pyruvate. (S)-Lactate + NAD+ <=> Pyruvate + NADH + H+ (R00703, EC 1.1.1.27). Catalysed by L-lactate dehydrogenase: NECAME_14040, NECAME_14041.
Ethanol <=> Acetaldehyde. Ethanol + NADP+ <=> Acetaldehyde + NADPH + H+ (R00746, EC 1.1.1.2). Catalysed by alcohol dehydrogenase (NADP+): NECAME_06120, NECAME_12415.
Acetaldehyde <=> Acetate. Acetaldehyde + NAD+ + H2O <=> Acetate + NADH + H+ (R00710, EC 1.2.1.3). Catalysed by aldehyde dehydrogenase (NAD+): NECAME_03718, NECAME_12145; aldehyde dehydrogenase family 9 member A1: NECAME_04500, NECAME_09317; aldehyde dehydrogenase family 7 member A1: NECAME_04408.
Ethanol <=> Acetaldehyde. Ethanol + NAD+ <=> Acetaldehyde + NADH + H+ (R00754, EC 1.1.1.1). Catalysed by S-(hydroxymethyl)glutathione dehydrogenase / alcohol dehydrogenase: NECAME_14762.
(R)-S-Lactoylglutathione => (R)-Lactate. (R)-S-Lactoylglutathione + H2O <=> Glutathione + (R)-Lactate (R01736, EC 3.1.2.6). Catalysed by hydroxyacylglutathione hydrolase: NECAME_13449.
(R)-S-Lactoylglutathione <=> Methylglyoxal. (R)-S-Lactoylglutathione <=> Glutathione + Methylglyoxal (R02530, EC 4.4.1.5). Catalysed by lactoylglutathione lyase: NECAME_12146.

[Other genes on the map]
NECAME_00358: malate synthase [K01637; EC 4.1.3.1, 4.1.3.30]

[Modules complete in this genome]
Pyruvate oxidation, pyruvate => acetyl-CoA (M00307)
